MapMan bin: Protein homeostasis > ubiquitin-proteasome system > membrane-associated protein degradation > ER-associated protein degradation (ERAD) > substrate processing > deubiquinating protease (OTU1)
Species: Coffea canephora
Database: MapMan bin assignment (PLAZA 5.0)
Identifier: 19.2.4.2.3.3
Parent bin: Protein homeostasis > ubiquitin-proteasome system > membrane-associated protein degradation > ER-associated protein degradation (ERAD) > substrate processing

Genes assigned to this bin (1):
- Cc11_g15020
